Phospholipid metabolism in Stackebrandtia nassauensis DSM 44728

Class: Lipid metabolism. Proteins placed by automatic annotation (unreviewed entries).

Other members. Genes: Snas_3744 (D3PXS1), Snas_4261 (D3Q2H7)
